# Peptidoglycan biosynthesis - Kluyvera cryocrescens
KEGG pathway kcy00550
Organism: Kluyvera cryocrescens (Prokaryotes > Bacteria > Enterobacteria > Kluyvera)
Projected from a reference pathway through KEGG orthologs, so not all of it need apply to this organism.
Class: Metabolism > Glycan biosynthesis and metabolism

Peptidoglycan is a macromolecule made of long aminosugar strands cross-linked by short peptides. It forms the cell wall in bacteria surrounding the cytoplasmic membrane. The glycan strands are typically comprised of repeating N-acetylglucosamine (GlcNAc) and N-acetylmuramic acid (MurNAc) disaccharides. Each MurNAc is linked to a peptide of three to five amino acid residues. Disaccharide subunits are first assembled on the cytoplasmic side of the bacterial membrane on a polyisoprenoid anchor (lipid I and II). Polymerization of disaccharide subunits by transglycosylases and cross-linking of glycan strands by transpeptidases occur on the other side of the membrane. Bacterial cell wall biosynthesis inhibitors form a major class of antibiotics.

## Reactions
* UDP-N-acetyl-alpha-D-glucosamine => UDP-N-acetyl-3-(1-carboxyvinyl)-D-glucosamine. Phosphoenolpyruvate + UDP-N-acetyl-alpha-D-glucosamine <=> UDP-N-acetyl-3-(1-carboxyvinyl)-D-glucosamine + Orthophosphate (R00660, EC 2.5.1.7). Catalysed by UDP-N-acetylglucosamine 1-carboxyvinyltransferase: murA (RIN60_02660).
* UDP-N-acetyl-3-(1-carboxyvinyl)-D-glucosamine => UDP-N-acetylmuramate. UDP-N-acetylmuramate + NAD+ <=> UDP-N-acetyl-3-(1-carboxyvinyl)-D-glucosamine + NADH + H+ (R03191, EC 1.3.1.98). Catalysed by UDP-N-acetylmuramate dehydrogenase: murB (RIN60_21520).
* UDP-N-acetylmuramate => UDP-N-acetylmuramoyl-L-alanine. ATP + UDP-N-acetylmuramate + L-Alanine <=> ADP + Orthophosphate + UDP-N-acetylmuramoyl-L-alanine (R03193, EC 6.3.2.8). Catalysed by UDP-N-acetylmuramate--alanine ligase: murC (RIN60_18975).
* UDP-N-acetylmuramoyl-L-alanine => UDP-N-acetylmuramoyl-L-alanyl-D-glutamate. ATP + UDP-N-acetylmuramoyl-L-alanine + D-Glutamate <=> ADP + Orthophosphate + UDP-N-acetylmuramoyl-L-alanyl-D-glutamate (R02783, EC 6.3.2.9). Catalysed by UDP-N-acetylmuramoylalanine--D-glutamate ligase: murD (RIN60_18990).
* UDP-N-acetylmuramoyl-L-alanyl-gamma-D-glutamyl-L-lysine + D-Alanyl-D-alanine => UDPMurNAc(oyl-L-Ala-D-gamma-Glu-L-Lys-D-Ala-D-Ala). ATP + UDP-N-acetylmuramoyl-L-alanyl-gamma-D-glutamyl-L-lysine + D-Alanyl-D-alanine <=> ADP + Orthophosphate + UDPMurNAc(oyl-L-Ala-D-gamma-Glu-L-Lys-D-Ala-D-Ala) (R04573, EC 6.3.2.10). Catalysed by UDP-N-acetylmuramoyl-tripeptide--D-alanyl-D-alanine ligase: murF (RIN60_19000).
* UDPMurNAc(oyl-L-Ala-D-gamma-Glu-L-Lys-D-Ala-D-Ala) + di-trans,poly-cis-Undecaprenyl phosphate => MurAc(oyl-L-Ala-D-gamma-Glu-L-Lys-D-Ala-D-Ala)-diphospho-undecaprenol. UDPMurNAc(oyl-L-Ala-D-gamma-Glu-L-Lys-D-Ala-D-Ala) + di-trans,poly-cis-Undecaprenyl phosphate <=> UMP + MurAc(oyl-L-Ala-D-gamma-Glu-L-Lys-D-Ala-D-Ala)-diphospho-undecaprenol (R05629, EC 2.7.8.13). Catalysed by phospho-N-acetylmuramoyl-pentapeptide-transferase: mraY (RIN60_18995).
* MurAc(oyl-L-Ala-D-gamma-Glu-L-Lys-D-Ala-D-Ala)-diphospho-undecaprenol => Undecaprenyl-diphospho-N-acetylmuramoyl-(N-acetylglucosamine)-L-alanyl-gamma-D-glutamyl-L-lysyl-D-alanyl-D-alanine. MurAc(oyl-L-Ala-D-gamma-Glu-L-Lys-D-Ala-D-Ala)-diphospho-undecaprenol + UDP-N-acetyl-alpha-D-glucosamine <=> Undecaprenyl-diphospho-N-acetylmuramoyl-(N-acetylglucosamine)-L-alanyl-gamma-D-glutamyl-L-lysyl-D-alanyl-D-alanine + UDP (R05662, EC 2.4.1.227). Catalysed by UDP-N-acetylglucosamine--N-acetylmuramyl-(pentapeptide) pyrophosphoryl-undecaprenol N-acetylglucosamine transferase: murG (RIN60_18980).
* UDP-N-acetylmuramoyl-L-alanyl-D-glutamate => UDP-N-acetylmuramoyl-L-alanyl-gamma-D-glutamyl-meso-2,6-diaminopimelate. ATP + UDP-N-acetylmuramoyl-L-alanyl-D-glutamate + meso-2,6-Diaminoheptanedioate <=> ADP + Orthophosphate + UDP-N-acetylmuramoyl-L-alanyl-gamma-D-glutamyl-meso-2,6-diaminopimelate (R02788, EC 6.3.2.13). Catalysed by UDP-N-acetylmuramoyl-L-alanyl-D-glutamate--2,6-diaminopimelate ligase: murE (RIN60_19005).
* UDP-N-acetylmuramoyl-L-alanyl-gamma-D-glutamyl-meso-2,6-diaminopimelate + D-Alanyl-D-alanine => UDP-N-acetylmuramoyl-L-alanyl-D-glutamyl-6-carboxy-L-lysyl-D-alanyl-D-alanine. ATP + UDP-N-acetylmuramoyl-L-alanyl-gamma-D-glutamyl-meso-2,6-diaminopimelate + D-Alanyl-D-alanine <=> ADP + Orthophosphate + UDP-N-acetylmuramoyl-L-alanyl-D-glutamyl-6-carboxy-L-lysyl-D-alanyl-D-alanine (R04617, EC 6.3.2.10). Catalysed by UDP-N-acetylmuramoyl-tripeptide--D-alanyl-D-alanine ligase: murF.
* UDP-N-acetylmuramoyl-L-alanyl-D-glutamyl-6-carboxy-L-lysyl-D-alanyl-D-alanine + di-trans,poly-cis-Undecaprenyl phosphate => Undecaprenyl-diphospho-N-acetylmuramoyl-L-alanyl-D-glutamyl-meso-2,6-diaminopimeloyl-D-alanyl-D-alanine. UDP-N-acetylmuramoyl-L-alanyl-D-glutamyl-6-carboxy-L-lysyl-D-alanyl-D-alanine + di-trans,poly-cis-Undecaprenyl phosphate <=> UMP + Undecaprenyl-diphospho-N-acetylmuramoyl-L-alanyl-D-glutamyl-meso-2,6-diaminopimeloyl-D-alanyl-D-alanine (R05630, EC 2.7.8.13). Catalysed by phospho-N-acetylmuramoyl-pentapeptide-transferase: mraY.
* Undecaprenyl-diphospho-N-acetylmuramoyl-L-alanyl-D-glutamyl-meso-2,6-diaminopimeloyl-D-alanyl-D-alanine => Undecaprenyl-diphospho-N-acetylmuramoyl-(N-acetylglucosamine)-L-alanyl-D-glutamyl-meso-2,6-diaminopimeloyl-D-alanyl-D-alanine. Undecaprenyl-diphospho-N-acetylmuramoyl-L-alanyl-D-glutamyl-meso-2,6-diaminopimeloyl-D-alanyl-D-alanine + UDP-N-acetyl-alpha-D-glucosamine <=> Undecaprenyl-diphospho-N-acetylmuramoyl-(N-acetylglucosamine)-L-alanyl-D-glutamyl-meso-2,6-diaminopimeloyl-D-alanyl-D-alanine + UDP (R05032, EC 2.4.1.227). Catalysed by UDP-N-acetylglucosamine--N-acetylmuramyl-(pentapeptide) pyrophosphoryl-undecaprenol N-acetylglucosamine transferase: murG.
* UDP-N-acetyl-3-(1-carboxyvinyl)-D-glucosamine => UDP-N-acetylmuramate. UDP-N-acetylmuramate + NADP+ <=> UDP-N-acetyl-3-(1-carboxyvinyl)-D-glucosamine + NADPH + H+ (R03192, EC 1.3.1.98). Catalysed by UDP-N-acetylmuramate dehydrogenase: murB.
* D-Alanine <=> D-Alanyl-D-alanine. ATP + 2 D-Alanine <=> ADP + Orthophosphate + D-Alanyl-D-alanine (R01150, EC 6.3.2.4). Catalysed by D-alanine-D-alanine ligase: ddlA (RIN60_17820), RIN60_18970.
* trans,trans-Farnesyl diphosphate => di-trans,poly-cis-Undecaprenyl diphosphate. trans,trans-Farnesyl diphosphate + 8 Isopentenyl diphosphate <=> di-trans,poly-cis-Undecaprenyl diphosphate + 8 Diphosphate (R06447, EC 2.5.1.31). Catalysed by undecaprenyl diphosphate synthase: ispU (RIN60_18555).
* di-trans,poly-cis-Undecaprenyl diphosphate => di-trans,poly-cis-Undecaprenyl phosphate. di-trans,poly-cis-Undecaprenyl diphosphate + H2O <=> di-trans,poly-cis-Undecaprenyl phosphate + Orthophosphate (R05627, EC 3.6.1.27). Catalysed by undecaprenyl-diphosphatase: bacA (RIN60_03270); undecaprenyl-diphosphatase: ybjG (RIN60_15635).

## Other genes on the map
* mtgA (RIN60_02570): monofunctional biosynthetic peptidoglycan transglycosylase [K03814; EC 2.4.99.28]
* mrcA (RIN60_01805): peptidoglycan glycosyltransferase/peptidoglycan DD-transpeptidase MrcA [K05366; EC 2.4.99.28, 3.4.16.4]
* mrcB (RIN60_18695): bifunctional glycosyl transferase/transpeptidase [K05365; EC 2.4.99.28, 3.4.16.4]
* pbpC (RIN60_06325): peptidoglycan glycosyltransferase PbpC [K05367; EC 2.4.99.28]
* ftsW (RIN60_18985): cell division protein FtsW [K03588; EC 2.4.99.28]
* mrdB (RIN60_16680): peptidoglycan glycosyltransferase MrdB [K05837; EC 2.4.99.28]
* mrdA (RIN60_09050): penicillin-binding protein 2 [K05515; EC 3.4.16.4]
* mrdA (RIN60_16675): peptidoglycan DD-transpeptidase MrdA [K05515; EC 3.4.16.4]
* RIN60_10290: penicillin-binding transpeptidase domain-containing protein [K03587; EC 3.4.16.4]
* RIN60_19010: peptidoglycan glycosyltransferase FtsI [K03587; EC 3.4.16.4]
* dacD (RIN60_08400): serine-type D-Ala-D-Ala carboxypeptidase DacD [K07258; EC 3.4.16.4]
* dacC (RIN60_15705): serine-type D-Ala-D-Ala carboxypeptidase [K07258; EC 3.4.16.4]
* dacA (RIN60_16690): D-alanyl-D-alanine carboxypeptidase DacA [K07258; EC 3.4.16.4]
* dacB (RIN60_02695): serine-type D-Ala-D-Ala carboxypeptidase [K07259; EC 3.4.16.4, 3.4.21.-]
